Gut microbiome atlas model msp_0688: Fatty acid biosynthesis
Organism: unclassified Lachnospiraceae (metagenomic species pangenome msp_0688)
37 reactions.
The model file names no subsystems; reactions are grouped by the subsystem or pathway that their identifiers have in BiGG, VMH, KEGG or MetaCyc, so a group may be only a fragment of its pathway.

1. Acetyl-CoA:carbon-dioxide ligase (ADP-forming) (rxn00533), EC 6.4.1.2
   ATP + Acetyl-CoA + H2CO3 <-> ADP + Phosphate + H+ + Malonyl-CoA  (cytosol)

2. malonyl-ACP:[acyl-carrier-protein] transferase (rxn05465), EC 2.3.1.0, 2.3.1.39, 2.3.1.85, 2.3.1.86
   Malonyl-CoA + ACP <-> CoA + Malonyl-acyl-carrierprotein-  (cytosol)

3. Octanoyl-[acyl-carrier protein]:malonyl-[acyl-carrier-protein] (rxn05343), EC 2.3.1.41, 2.3.1.85, 2.3.1.86, 2.3.1.179, 2.3.1.180
   H+ + Octanoyl-ACP + Malonyl-acyl-carrierprotein- -> CO2 + 3-oxodecanoyl-acp + ACP  (cytosol)

4. (3R)-3-Hydroxydecanoyl-[acyl-carrier-protein]:NADP+ oxidoreductase (rxn05338), EC 1.1.1.100, 2.3.1.85, 2.3.1.86
   NADPH + H+ + 3-oxodecanoyl-acp -> NADP + (R)-3-Hydroxydecanoyl-[acyl-carrier protein]  (cytosol)

5. (3R)-3-Hydroxybutanoyl-[acyl-carrier-protein] hydro-lyase (rxn05333), EC 2.3.1.85, 2.3.1.86, 4.2.1.58, 4.2.1.60, 4.2.1.61
   (R)-3-Hydroxydecanoyl-[acyl-carrier protein] <-> H2O + (2E)-Decenoyl-[acp]  (cytosol)

6. Decanoyl-[acyl-carrier protein]:malonyl-CoA (rxn05327), EC 1.3.1.9, 2.3.1.86
   NADH + H+ + (2E)-Decenoyl-[acp] -> NAD + Decanoyl-ACP  (cytosol)

7. Decanoyl-[acyl-carrier protein]:malonyl-[acyl-carrier-protein] (rxn05348), EC 2.3.1.41, 2.3.1.85, 2.3.1.86, 2.3.1.179, 2.3.1.180
   H+ + Decanoyl-ACP + Malonyl-acyl-carrierprotein- -> CO2 + 3-oxododecanoyl-acp + ACP  (cytosol)

8. (3R)-3-Hydroxydodecanoyl-[acyl-carrier-protein]:NADP+ oxidoreductase (rxn05340), EC 1.1.1.100, 2.3.1.85, 2.3.1.86
   NADPH + H+ + 3-oxododecanoyl-acp -> NADP + D-3-Hydroxydodecanoyl-[acp]  (cytosol)

9. (3R)-3-Hydroxybutanoyl-[acyl-carrier-protein] hydro-lyase (rxn05331), EC 2.3.1.85, 2.3.1.86, 4.2.1.58, 4.2.1.60, 4.2.1.61
   D-3-Hydroxydodecanoyl-[acp] <-> H2O + (2E)-Dodecenoyl-[acp]  (cytosol)

10. Dodecanoyl-[acyl-carrier protein]:malonyl-CoA (rxn05324), EC 1.3.1.9, 2.3.1.86
   NADH + H+ + (2E)-Dodecenoyl-[acp] -> NAD + Dodecanoyl-ACP  (cytosol)

11. dodecanoyl-[acyl-carrier-protein]:malonyl-[acyl-carrier-protein] (rxn05345), EC 2.3.1.41, 2.3.1.85, 2.3.1.86, 2.3.1.179, 2.3.1.180
   H+ + Dodecanoyl-ACP + Malonyl-acyl-carrierprotein- -> CO2 + 3-oxotetradecanoyl-acp + ACP  (cytosol)

12. (3R)-3-Hydroxytetradecanoyl-[acyl-carrier-protein]:NADP+ (rxn05342), EC 1.1.1.100, 2.3.1.85, 2.3.1.86
   NADPH + H+ + 3-oxotetradecanoyl-acp -> NADP + HMA  (cytosol)

13. (3R)-3-Hydroxypalmitoyl-[acyl-carrier-protein] hydro-lyase (rxn05335), EC 2.3.1.85, 2.3.1.86, 4.2.1.61
   HMA <-> H2O + (2E)-Tetradecenoyl-[acp]  (cytosol)

14. Tetradecanoyl-[acyl-carrier protein]:malonyl-CoA (rxn05323), EC 1.3.1.9, 2.3.1.86
   NADH + H+ + (2E)-Tetradecenoyl-[acp] -> NAD + Myristoyl-ACP  (cytosol)

15. Tetradecanoyl-[acyl-carrier protein]:malonyl-[acyl-carrier-protein] (rxn05344), EC 2.3.1.41, 2.3.1.85, 2.3.1.86, 2.3.1.179, 2.3.1.180
   H+ + Myristoyl-ACP + Malonyl-acyl-carrierprotein- -> CO2 + 3-oxohexadecanoyl-acp + ACP  (cytosol)

16. (3R)-3-Hydroxypalmitoyl-[acyl-carrier-protein]:NADP+ oxidoreductase (rxn05336), EC 1.1.1.100, 2.3.1.85, 2.3.1.86
   NADPH + H+ + 3-oxohexadecanoyl-acp -> NADP + R-3-hydroxypalmitoyl-acyl-carrierprotein-  (cytosol)

17. (3R)-3-Hydroxypalmitoyl-[acyl-carrier-protein] hydro-lyase (rxn05332), EC 2.3.1.85, 2.3.1.86, 4.2.1.61
   R-3-hydroxypalmitoyl-acyl-carrierprotein- <-> H2O + (2E)-Hexadecenoyl-[acp]  (cytosol)

18. Hexadecanoyl-[acyl-carrier protein]:malonyl-CoA (rxn05328), EC 1.3.1.9, 2.3.1.86
   NADH + H+ + (2E)-Hexadecenoyl-[acp] -> NAD + hexadecanoyl-acp  (cytosol)

19. Dodecanoyl-[acyl-carrier-protein] hydrolase (rxn06556), EC 3.1.2.21, 3.1.2.14
   H2O + Dodecanoyl-ACP -> H+ + ddca + ACP  (cytosol)

20. fatty-acyl-ACP hydrolase (rxn08433), EC 3.1.2.14, 3.1.2.-
   H2O + Decanoyl-ACP -> H+ + Decanoate + ACP  (cytosol)

21. butyryl-[acyl-carrier protein]:malonyl-[acyl-carrier-protein] (rxn05346), EC 2.3.1.41, 2.3.1.85, 2.3.1.86, 2.3.1.179, 2.3.1.180
   H+ + Butyryl-ACP + Malonyl-acyl-carrierprotein- -> CO2 + 3-Oxohexanoyl-[acp] + ACP  (cytosol)

22. (3R)-3-Hydroxyhexanoyl-[acyl-carrier-protein]:NADP+ oxidoreductase (rxn05337), EC 1.1.1.100, 2.3.1.85, 2.3.1.86
   NADPH + H+ + 3-Oxohexanoyl-[acp] -> NADP + D-3-Hydroxyhexanoyl-[acp]  (cytosol)

23. (3R)-3-Hydroxybutanoyl-[acyl-carrier-protein] hydro-lyase (rxn05330), EC 2.3.1.85, 2.3.1.86, 4.2.1.58
   D-3-Hydroxyhexanoyl-[acp] <-> H2O + (2E)-Hexenoyl-[acp]  (cytosol)

24. Hexanoyl-[acyl-carrier protein]:malonyl-CoA (rxn05326), EC 1.3.1.9, 2.3.1.86
   NADH + H+ + (2E)-Hexenoyl-[acp] -> NAD + Hexanoyl-ACP  (cytosol)

25. hexanoyl-[acyl-carrier protein]:malonyl-[acyl-carrier-protein] (rxn05350), EC 2.3.1.41, 2.3.1.85, 2.3.1.86, 2.3.1.179, 2.3.1.180
   H+ + Hexanoyl-ACP + Malonyl-acyl-carrierprotein- -> CO2 + 3-oxooctanoyl-acp + ACP  (cytosol)

26. (3R)-3-Hydroxyoctanoyl-[acyl-carrier-protein]:NADP+ oxidoreductase (rxn05341), EC 1.1.1.100, 2.3.1.85, 2.3.1.86
   NADPH + H+ + 3-oxooctanoyl-acp -> NADP + (R)-3-Hydroxyoctanoyl-[acyl-carrier protein]  (cytosol)

27. (3R)-3-Hydroxybutanoyl-[acyl-carrier-protein] hydro-lyase (rxn05334), EC 2.3.1.85, 2.3.1.86, 4.2.1.58, 4.2.1.59, 4.2.1.61
   (R)-3-Hydroxyoctanoyl-[acyl-carrier protein] <-> H2O + (2E)-Octenoyl-[acp]  (cytosol)

28. Octanoyl-[acyl-carrier protein]:malonyl-CoA (rxn05325), EC 1.3.1.9, 2.3.1.86
   NADH + H+ + (2E)-Octenoyl-[acp] -> NAD + Octanoyl-ACP  (cytosol)

29. fatty-acyl-ACP hydrolase (rxn08438), EC 3.1.2.14, 3.1.2.-
   H2O + Octanoyl-ACP -> H+ + octanoate + ACP  (cytosol)

30. Acyl-[acyl-carrier-protein]:malonyl-[acyl-carrier-protein] (rxn05347), EC 2.3.1.41, 2.3.1.85, 2.3.1.86, 2.3.1.179, 2.3.1.180
   H+ + Malonyl-acyl-carrierprotein- + Acetyl-ACP -> CO2 + Acetoacetyl-ACP + ACP  (cytosol)

31. (3R)-3-Hydroxybutanoyl-[acyl-carrier protein]:NADP+ oxidoreductase (rxn05339), EC 1.1.1.100, 2.3.1.85, 2.3.1.86
   NADP + (R)-3-Hydroxybutanoyl-[acyl-carrier protein] <-> NADPH + H+ + Acetoacetyl-ACP  (cytosol)

32. Palmitate:CoA ligase (AMP-forming) (rxn00947), EC 6.2.1.3
   ATP + CoA + H+ + Palmitate -> PPi + AMP + Palmitoyl-CoA  (cytosol)

33. (3R)-3-Hydroxybutanoyl-[acyl-carrier-protein] hydro-lyase (rxn05329), EC 4.2.1.58
   (R)-3-Hydroxybutanoyl-[acyl-carrier protein] <-> H2O + But-2-enoyl-[acyl-carrier protein]  (cytosol)

34. Butyryl-[acyl-carrier protein]:malonyl-CoA (rxn05322), EC 1.3.1.9, 2.3.1.86
   NADH + H+ + But-2-enoyl-[acyl-carrier protein] -> NAD + Butyryl-ACP  (cytosol)

35. 3oxoacyl-acp reductase (c18:0) (rxn07577), EC 1.1.1.100
   NADPH + H+ + 3-Oxostearoyl-[acp] -> NADP + 3-Hydroxystearoyl-[acp]  (cytosol)

36. 3hydroxyacyl-acp dehydratase (c18:0) (rxn07578), EC 4.2.1.-
   H2O + (2E)-Octadecenoyl-[acp] -> 3-Hydroxystearoyl-[acp]  (cytosol)

37. rxn07579, EC 1.3.1.-
   NADH + H+ + (2E)-Octadecenoyl-[acp] -> NAD + Stearoyl-[acyl-carrier protein]  (cytosol)